Hydrogen sulfide biosynthesis in Arachis hypogaea

Class: Sulfur metabolism. Proteins placed by automatic annotation (unreviewed entries).

Sub-pathway: sulfite from sulfate
Step 2 of 3: adenylyl-sulfate kinase (EC 2.7.1.25). Genes: Ahy_B06g084267 (A0A444YRH1), Ahy_B05g078523 (A0A444Z7A3), Ahy_B01g053093 (A0A445AR38), Ahy_A06g029250 (A0A445CSQ1), Ahy_A05g025096 (A0A445D7V8), Ahy_A01g003377 (A0A445ESS3)
  adenosine 5'-phosphosulfate + ATP = 3'-phosphoadenylyl sulfate + ADP + H(+) [RHEA:24152]
